A KEGG organism pathway
Organism: Tenacibaculum finnmarkense (Prokaryotes > Bacteria > Bacteroidota > Tenacibaculum)
The steps and any description are KEGG's general ones. This genome's genes are matched to them by orthology.

Reaction sequence 1
1. L-Glutamate => L-Glutamyl-tRNA(Glu). tRNA(Glu) + L-Glutamate + ATP <=> L-Glutamyl-tRNA(Glu) + Diphosphate + AMP (R05578, EC 6.1.1.17). Catalysed by glutamyl-tRNA synthetase: gltX (PJJ26_00740).
2. L-Glutamyl-tRNA(Glu) => (S)-4-Amino-5-oxopentanoate. L-Glutamyl-tRNA(Glu) + NADPH + H+ <=> (S)-4-Amino-5-oxopentanoate + tRNA(Glu) + NADP+ (R04109, EC 1.2.1.70). Catalysed by glutamyl-tRNA reductase: hemA (PJJ26_04860).
3. (S)-4-Amino-5-oxopentanoate => 5-Aminolevulinate. 5-Aminolevulinate <=> (S)-4-Amino-5-oxopentanoate (R02272, EC 5.4.3.8). Catalysed by glutamate-1-semialdehyde 2,1-aminomutase: hemL (PJJ26_04875).
4. 5-Aminolevulinate => Porphobilinogen. 2 5-Aminolevulinate <=> Porphobilinogen + 2 H2O (R00036, EC 4.2.1.24). Catalysed by porphobilinogen synthase: hemB (PJJ26_04870).
5. Porphobilinogen => Hydroxymethylbilane. 4 Porphobilinogen + H2O <=> Hydroxymethylbilane + 4 Ammonia (R00084, EC 2.5.1.61). Catalysed by hydroxymethylbilane synthase: hemC (PJJ26_04865).
6. Hydroxymethylbilane => Uroporphyrinogen III. Hydroxymethylbilane <=> Uroporphyrinogen III + H2O (R03165, EC 4.2.1.75). Catalysed by uroporphyrinogen-III synthase: PJJ26_01530.
7. Uroporphyrinogen III => Coproporphyrinogen III. Uroporphyrinogen III <=> Coproporphyrinogen III + 4 CO2 (R03197, EC 4.1.1.37). Catalysed by uroporphyrinogen decarboxylase: hemE (PJJ26_04880).
8. Coproporphyrinogen III => Protoporphyrinogen IX. Coproporphyrinogen III + Oxygen <=> Protoporphyrinogen IX + 2 CO2 + 2 H2O (R03220, EC 1.3.3.3). Catalysed by coproporphyrinogen III oxidase: hemF (PJJ26_04895). Alternatively: Coproporphyrinogen III + 2 S-Adenosyl-L-methionine <=> Protoporphyrinogen IX + 2 CO2 + 2 L-Methionine + 2 5'-Deoxyadenosine (R06895, EC 1.3.98.3). Catalysed by oxygen-independent coproporphyrinogen III oxidase: hemN (PJJ26_10000).
9. Protoporphyrinogen IX => Protoporphyrin. Protoporphyrinogen IX + 3 Acceptor <=> Protoporphyrin + 3 Reduced acceptor (R12605, EC 1.3.99.-). Catalysed by protoporphyrinogen IX oxidase: PJJ26_04835.
10. Protoporphyrin => Heme. Protoporphyrin + Fe2+ <=> Heme + 2 H+ (R00310, EC 4.98.1.1). Catalysed by protoporphyrin/coproporphyrin ferrochelatase: hemH (PJJ26_04845).

Reaction sequence 2
1. Cob(II)yrinate a,c diamide => Adenosyl cobyrinate a,c diamide. 2 ATP + 2 Cob(II)yrinate a,c diamide + [Reduced NADPH---hemoprotein reductase] <=> 2 Triphosphate + 2 Adenosyl cobyrinate a,c diamide + [Oxidized NADPH---hemoprotein reductase] (R12184, EC 2.5.1.17). Catalysed by cob(I)alamin adenosyltransferase: PJJ26_05380, PJJ26_08525.
2. Adenosyl cobyrinate a,c diamide => Adenosyl cobyrinate hexaamide. Adenosyl cobyrinate a,c diamide + 4 L-Glutamine + 4 ATP + 4 H2O <=> Adenosyl cobyrinate hexaamide + 4 L-Glutamate + 4 Orthophosphate + 4 ADP (R05225, EC 6.3.5.10). Catalysed by adenosylcobyric acid synthase: PJJ26_05475.
3. Adenosyl cobyrinate hexaamide => Adenosyl cobinamide. ATP + Adenosyl cobyrinate hexaamide + (R)-1-Aminopropan-2-ol <=> ADP + Orthophosphate + Adenosyl cobinamide (R07302, EC 6.3.1.10). Catalysed by adenosylcobinamide-phosphate synthase: cbiB (PJJ26_05465).
4. Adenosyl cobinamide => Adenosyl cobinamide phosphate. Adenosyl cobinamide + ATP <=> Adenosyl cobinamide phosphate + ADP (R05221, EC 2.7.1.156). Catalysed by adenosylcobinamide kinase / adenosylcobinamide-phosphate guanylyltransferase: PJJ26_05110. Alternatively: Adenosyl cobinamide + GTP <=> Adenosyl cobinamide phosphate + GDP (R06558, EC 2.7.1.156). Catalysed by adenosylcobinamide kinase / adenosylcobinamide-phosphate guanylyltransferase: PJJ26_05110.
  Alternative to steps 3-4: Adenosyl cobyrinate hexaamide => Adenosyl cobinamide phosphate. Adenosyl cobyrinate hexaamide + D-1-Aminopropan-2-ol O-phosphate + ATP <=> Adenosyl cobinamide phosphate + ADP + Orthophosphate (R06529, EC 6.3.1.10). Catalysed by adenosylcobinamide-phosphate synthase: cbiB.
5. Adenosyl cobinamide phosphate => Adenosine-GDP-cobinamide. Adenosyl cobinamide phosphate + GTP <=> Adenosine-GDP-cobinamide + Diphosphate (R05222, EC 2.7.7.62). Catalysed by adenosylcobinamide kinase / adenosylcobinamide-phosphate guanylyltransferase: PJJ26_05110.
6. New starting compound: Dimethylbenzimidazole => N1-(5-Phospho-alpha-D-ribosyl)-5,6-dimethylbenzimidazole. Nicotinate D-ribonucleotide + Dimethylbenzimidazole <=> Nicotinate + N1-(5-Phospho-alpha-D-ribosyl)-5,6-dimethylbenzimidazole + H+ (R04148, EC 2.4.2.21). Catalysed by nicotinate-nucleotide--dimethylbenzimidazole phosphoribosyltransferase: cobT (PJJ26_05105).
7. N1-(5-Phospho-alpha-D-ribosyl)-5,6-dimethylbenzimidazole => alpha-Ribazole. N1-(5-Phospho-alpha-D-ribosyl)-5,6-dimethylbenzimidazole + H2O <=> alpha-Ribazole + Orthophosphate (R04594, EC 3.1.3.73). Catalysed by alpha-ribazole phosphatase: cobC (PJJ26_05095).
8. Adenosine-GDP-cobinamide + alpha-Ribazole => Cobamide coenzyme. Cobamide coenzyme + GMP <=> Adenosine-GDP-cobinamide + alpha-Ribazole (R05223, EC 2.7.8.26). Catalysed by adenosylcobinamide-GDP ribazoletransferase: PJJ26_05100.

Reaction sequence 3 (genes listed for only part of it)
1. Uroporphyrinogen III => Precorrin 2. 2 S-Adenosyl-L-methionine + Uroporphyrinogen III <=> 2 S-Adenosyl-L-homocysteine + Precorrin 2 (R03194, EC 2.1.1.107). Catalysed by uroporphyrin-III C-methyltransferase: cobA (PJJ26_05730).
2. Precorrin 2 => Sirohydrochlorin. Precorrin 2 + NAD+ <=> Sirohydrochlorin + NADH + H+ (R03947, EC 1.3.1.76). Catalysed by precorrin-2 dehydrogenase: PJJ26_05735.
3. Sirohydrochlorin => Cobalt-sirohydrochlorin. Sirohydrochlorin + Cobalt ion <=> Cobalt-sirohydrochlorin + 2 H+ (R05807, EC 4.99.1.3). Catalysed by sirohydrochlorin cobaltochelatase: PJJ26_05435.
4. Cobalt-sirohydrochlorin => Cobalt-factor III. Cobalt-sirohydrochlorin + S-Adenosyl-L-methionine <=> Cobalt-factor III + S-Adenosyl-L-homocysteine (R05808, EC 2.1.1.151). Catalysed by precorrin-2/cobalt-factor-2 C20-methyltransferase: cobI (PJJ26_05430).
5. Cobalt-factor III => Cobalt-precorrin 4. Reaction R11580. No gene is listed for this step.
6. Cobalt-precorrin 4 => Cobalt-precorrin 5A. Reaction R05810. No gene is listed for this step.
7. Cobalt-precorrin 5A => Cobalt-precorrin 5B. Reaction R07772. No gene is listed for this step.
8. Cobalt-precorrin 5B => Cobalt-precorrin 6. Cobalt-precorrin 5B + S-Adenosyl-L-methionine <=> Cobalt-precorrin 6 + S-Adenosyl-L-homocysteine (R07773, EC 2.1.1.195). Catalysed by cobalt-precorrin-5B (C1)-methyltransferase: cbiD (PJJ26_05400).
9. Cobalt-precorrin 6 => Cobalt-dihydro-precorrin 6. Cobalt-precorrin 6 + NADH + H+ <=> Cobalt-dihydro-precorrin 6 + NAD+ (R05812, EC 1.3.1.106). Catalysed by precorrin-6A/cobalt-precorrin-6A reductase: PJJ26_05405.
10. Cobalt-dihydro-precorrin 6 => Cobalt-precorrin 7. Cobalt-dihydro-precorrin 6 + S-Adenosyl-L-methionine <=> Cobalt-precorrin 7 + S-Adenosyl-L-homocysteine + CO2 (R07774, EC 2.1.1.196). Catalysed by precorrin-6B C5,15-methyltransferase / cobalt-precorrin-6B C5,C15-methyltransferase: cbiE (PJJ26_05415).
11. Cobalt-precorrin 7 => Cobalt-precorrin 8. Cobalt-precorrin 7 + S-Adenosyl-L-methionine <=> Cobalt-precorrin 8 + S-Adenosyl-L-homocysteine (R07775, EC 2.1.1.289). Catalysed by precorrin-6B C5,15-methyltransferase / cobalt-precorrin-6B C5,C15-methyltransferase: cbiE.
12. Cobalt-precorrin 8 => Cobyrinate. Reaction R05814. No gene is listed for this step.
13. Cobyrinate => Cob(II)yrinate a,c diamide. Cobyrinate + 2 L-Glutamine + 2 ATP + 2 H2O <=> Cob(II)yrinate a,c diamide + 2 L-Glutamate + 2 ADP + 2 Orthophosphate (R05815, EC 6.3.5.11). Catalysed by cobyrinic acid a,c-diamide synthase: PJJ26_05385.

Further reactions
  Precorrin 2 => Precorrin 3A. S-Adenosyl-L-methionine + Precorrin 2 <=> S-Adenosyl-L-homocysteine + Precorrin 3A + H+ (R03948, EC 2.1.1.130). Catalysed by precorrin-2/cobalt-factor-2 C20-methyltransferase: cobI.
  Precorrin 6X => Precorrin 6Y. Precorrin 6Y + NADP+ <=> Precorrin 6X + NADPH + H+ (R05150, EC 1.3.1.54). Catalysed by precorrin-6A/cobalt-precorrin-6A reductase: PJJ26_05405.
  Precorrin 6Y => Precorrin 8X. 2 S-Adenosyl-L-methionine + Precorrin 6Y <=> 2 S-Adenosyl-L-homocysteine + Precorrin 8X + CO2 (R05149, EC 2.1.1.132). Catalysed by precorrin-6B C5,15-methyltransferase / cobalt-precorrin-6B C5,C15-methyltransferase: cbiE.
  Hydrogenobyrinate => Hydrogenobyrinate a,c diamide. Hydrogenobyrinate + 2 L-Glutamine + 2 ATP + 2 H2O <=> Hydrogenobyrinate a,c diamide + 2 Orthophosphate + 2 L-Glutamate + 2 ADP (R05224, EC 6.3.5.9). Catalysed by cobyrinic acid a,c-diamide synthase: PJJ26_05385.
  Hydrogenobyrinate a,c diamide => Cob(II)yrinate a,c diamide. Hydrogenobyrinate a,c diamide + Cobalt ion + ATP + H2O <=> Cob(II)yrinate a,c diamide + Orthophosphate + ADP + H+ (R05227, EC 6.6.1.2). Catalysed by cobaltochelatase CobN: cobN (PJJ26_05365).
  Coproporphyrin III => Fe-coproporphyrin III. Fe-coproporphyrin III + 2 H+ <=> Coproporphyrin III + Fe2+ (R11329, EC 4.99.1.9). Catalysed by protoporphyrin/coproporphyrin ferrochelatase: hemH.
  Cob(I)yrinate a,c diamide => Adenosyl cobyrinate a,c diamide. Cob(I)yrinate a,c diamide + ATP <=> Adenosyl cobyrinate a,c diamide + Triphosphate (R05220, EC 2.5.1.17). Catalysed by cob(I)alamin adenosyltransferase: PJJ26_05380, PJJ26_08525.
  Uroporphyrinogen I => Coproporphyrinogen I. Uroporphyrinogen I <=> Coproporphyrinogen I + 4 CO2 (R04972, EC 4.1.1.37). Catalysed by uroporphyrinogen decarboxylase: hemE.
  Protoporphyrin => Magnesium protoporphyrin. ATP + Protoporphyrin + Magnesium cation + H2O <=> ADP + Orthophosphate + Magnesium protoporphyrin + 2 H+ (R03877, EC 6.6.1.1). Catalysed by magnesium chelatase subunit D: PJJ26_05390.
  Heme => Heme O. Heme + H2O + trans,trans-Farnesyl diphosphate <=> Heme O + Diphosphate (R07411, EC 2.5.1.141). Catalysed by heme o synthase: cyoE (PJJ26_12105).
  Heme O => Heme A. Heme O + H2O + 2 Acceptor <=> Heme A + 2 Reduced acceptor (R07412, EC 1.17.99.9). Catalysed by heme a synthase: PJJ26_00925.
  Cob(I)alamin => Cobamide coenzyme. ATP + Cob(I)alamin <=> Triphosphate + Cobamide coenzyme (R01492, EC 2.5.1.17). Catalysed by cob(I)alamin adenosyltransferase: PJJ26_05380, PJJ26_08525.
  L-Threonine O-3-phosphate => D-1-Aminopropan-2-ol O-phosphate. L-Threonine O-3-phosphate <=> D-1-Aminopropan-2-ol O-phosphate + CO2 (R06530, EC 4.1.1.81). Catalysed by threonine-phosphate decarboxylase: PJJ26_05470.
  Cobinamide => Adenosyl cobinamide. ATP + Cobinamide <=> Triphosphate + Adenosyl cobinamide (R07268, EC 2.5.1.17). Catalysed by cob(I)alamin adenosyltransferase: PJJ26_05380, PJJ26_08525.

Compounds on the reference map, across all species
L-Glutamate; Heme; Glycine; L-Threonine; Cobamide coenzyme; 5-Aminolevulinate; Bilirubin; Biliverdin; Cytochrome c; Cob(II)alamin; Siroheme; Cob(I)alamin; Porphobilinogen; Aquacob(III)alamin; Hydroxymethylbilane; Uroporphyrinogen III; Protoporphyrinogen IX; Hemoglobin; Chlorophyllide; Protoporphyrin; Precorrin 2; Uroporphyrin III; 4,5-Dioxopentanoate; Cyanocobalamin; Protochlorophyllide; L-Glutamyl-tRNA(Glu); Transferrin[Fe(II)]2; Dimethylbenzimidazole; Transferrin[Fe(III)]2; (R)-1-Aminopropan-2-ol; Coproporphyrinogen III; Aminoimidazole ribotide; Magnesium protoporphyrin; (S)-4-Amino-5-oxopentanoate; D-1-Aminopropan-2-ol O-phosphate; Magnesium protoporphyrin monomethyl ester; N1-(5-Phospho-alpha-D-ribosyl)-5,6-dimethylbenzimidazole; Chlorophyll a; Chlorophyll b; Uroporphyrinogen I; Uroporphyrin I; Coproporphyrinogen I; Coproporphyrin I; Coproporphyrin III; Precorrin 3A; Cobyrinate; Cobinamide; alpha-Ribazole; Coenzyme F430; Sirohydrochlorin; Apoferritin; Apotransferrin; Oxyhemoglobin; Myoglobin; Cytochrome a; Catalase; Peroxidase; (3Z)-Phycocyanobilin; Bilirubin beta-diglucuronide; L-Urobilinogen; I-Urobilinogen; D-Urobilinogen; L-Urobilin; Urobilin; D-Urobilin; Pheophytin a; Bacteriopheophytin; (3Z)-Phycoerythrobilin; (3Z)-Phytochromobilin; Precorrin 6Y; Precorrin 6X; Hydrogenobyrinate; Precorrin 3B; Precorrin 4; Precorrin 8X; Precorrin 5; Hydrogenobyrinate a,c diamide; Cob(II)yrinate a,c diamide; Cob(I)yrinate a,c diamide; Adenosyl cobyrinate a,c diamide; Adenosyl cobyrinate hexaamide; Adenosyl cobinamide; Adenosyl cobinamide phosphate; Adenosine-GDP-cobinamide; Bacteriochlorophyll a; Bacteriochlorophyll b; Cobalt-sirohydrochlorin; Cobalt-precorrin 4; Cobalt-precorrin 6; Cobalt-dihydro-precorrin 6; Cobalt-precorrin 8; 15,16-Dihydrobiliverdin; 13(1)-Hydroxy-magnesium-protoporphyrin IX 13-monomethyl ester; 13(1)-Oxo-magnesium-protoporphyrin IX 13-monomethyl ester; Divinylprotochlorophyllide; Divinyl chlorophyllide a; Divinylchlorophyll a; Zn-Bacteriochlorophyll a; L-Threonine O-3-phosphate; Fe2+; Fe3+; Heme A; Heme O; Cobalt-precorrin 5A; Cobalt-precorrin 5B; Cobalt-precorrin 7; 7(1)-Hydroxychlorophyllide a; Chlorophyllide b; Cobalt-factor III; Pheophorbide a; Red chlorophyll catabolite; Pyropheophorbide a; Primary fluorescent chlorophyll catabolite; 7(1)-Hydroxychlorophyll a; 3-Vinylbacteriochlorophyllide a; 3-Hydroxyethylbacteriochlorophyllide a; 3-Hydroxyethylchlorophyllide a; Bacteriochlorophyllide a; Bacteriochlorophyllide b; 8-Ethyl-12-methyl-3-vinylbacteriochlorophyllide d; Bacteriochlorophyllide d; Bacteriochlorophyllide c; Bacteriochlorophyll d; Bacteriochlorophyll c; Ferritin; 5-Oxo-delta-bilirubin; Geranylgeranyl bacteriochlorophyllide a; Fe-coproporphyrin III; 8,12-Diethyl-3-vinylbacteriochlorophyllide d; 12-Ethyl-8-propyl-3-vinylbacteriochlorophyllide d; 12-Ethyl-8-isobutyl-3-vinylbacteriochlorophyllide d; 8-Ethyl-12-methylbacteriochlorophyllide d; 8,12-Diethylbacteriochlorophyllide d; 12-Ethyl-8-propylbacteriochlorophyllide d; 12-Ethyl-8-isobutylbacteriochlorophyllide d; Geranylgeranyl bacteriochlorophyllide b; Nickel-sirohydrochlorin; Nickel-sirohydrochlorin a,c-diamide; 15,17(3)-Seco-F430-17(3)-acid; Bacteriochlorophyllide e; Biliverdin-IX-delta; Biliverdin-IX-beta; 5-Hydroxybenzimidazole; 12,18-Didecarboxysiroheme; Dihydro-heme d1; Heme d1; 5-Methoxybenzimidazole; 5-Methoxy-6-methylbenzimidazole

Name of this pathway: Porphyrin metabolism - Tenacibaculum finnmarkense
KEGG pathway tfi00860
Class: Metabolism > Metabolism of cofactors and vitamins

Porphyrins are a group of chemical compounds with the backbone ring structure consisting of four linked pyrrole units. Metal complexes of porphyrins, as well as those of corrinoids with the one-carbon shorter ring structure, play important biological roles. They include iron-containing heme, magnesium-containing chlorophyll, nickel-containing coenzyme F430 and cobalt-containing cobamide (such as vitamin B12 coenzyme) as shown in this map.

Modules complete in this genome
  Heme biosynthesis, plants and bacteria, glutamate => heme (M00121)
  Cobalamin biosynthesis, cobyrinate a,c-diamide => cobalamin (M00122)

Related pathways
  Purine metabolism; Alanine, aspartate and glutamate metabolism; Glycine, serine and threonine metabolism; Riboflavin metabolism
